One subsystem of EMBL GEMs Gemmobacter aquatilis DSM 3857, a genome-scale metabolic model of Gemmobacter aquatilis DSM 3857: 20 reactions and 27 genes.
The model file names no subsystems; reactions are grouped by the subsystem or pathway that their identifiers have in BiGG, VMH, KEGG or MetaCyc, so a group may be only a fragment of its pathway.

reaction | equation | compartment | EC | gene rule | PMID
3-deoxy-D-arabino-heptulosonate 7-phosphate synthetase | D-Erythrose 4-phosphate + H2O + Phosphoenolpyruvate -> 2-Dehydro-3-deoxy-D-arabino-heptonate 7-phosphate + Phosphate | cytosol | 2.5.1.54 | WP_091297389.1 | -
3-dehydroquinate synthase | 2-Dehydro-3-deoxy-D-arabino-heptonate 7-phosphate -> 3-Dehydroquinate + Phosphate | cytosol | 4.2.3.4 | WP_091303610.1 | -
3-dehydroquinate dehydratase, irreversible | 3-Dehydroquinate -> 3-Dehydroshikimate + H2O | cytosol | 4.2.1.10 | WP_091300277.1 | -
Shikimate dehydrogenase | 3-Dehydroshikimate + H+ + NADPH <-> NADP+ + Shikimate | cytosol | 1.1.1.282 | WP_091295783.1 or WP_091303526.1 | -
Shikimate kinase | ATP + Shikimate -> ADP + H+ + Shikimate 5-phosphate | cytosol | 2.7.1.71 | WP_091303638.1 | -
3-phosphoshikimate 1-carboxyvinyltransferase | Phosphoenolpyruvate + Shikimate 5-phosphate <-> 5-O-(1-Carboxyvinyl)-3-phosphoshikimate + Phosphate | cytosol | 2.5.1.19 | WP_091299768.1 | -
Chorismate synthase | 5-O-(1-Carboxyvinyl)-3-phosphoshikimate -> Chorismate + Phosphate | cytosol | 4.2.3.5 | WP_091296434.1 | -
Anthranilate synthase | Chorismate + L-Glutamine -> Anthranilate + L-Glutamate + H+ + Pyruvate | cytosol | 4.1.3.27 | WP_091298523.1 and WP_091298526.1 | -
Anthranilate phosphoribosyltransferase | Anthranilate + 5-Phospho-alpha-D-ribose 1-diphosphate -> Diphosphate + N-(5-Phospho-D-ribosyl)anthranilate | cytosol | 2.4.2.18 | WP_091298528.1 | -
Phosphoribosylanthranilate isomerase (irreversible) | N-(5-Phospho-D-ribosyl)anthranilate -> 1-(2-Carboxyphenylamino)-1-deoxy-D-ribulose 5-phosphate | cytosol | 5.3.1.24 | WP_091299754.1 | -
Indole-3-glycerol-phosphate synthase | 1-(2-Carboxyphenylamino)-1-deoxy-D-ribulose 5-phosphate + H+ -> C'-(3-Indolyl)-glycerol 3-phosphate + CO2 + H2O | cytosol | 4.1.1.48 | WP_091298531.1 | -
Tryptophan synthase (indoleglycerol phosphate) | C'-(3-Indolyl)-glycerol 3-phosphate + L-Serine -> Glyceraldehyde 3-phosphate + H2O + L-Tryptophan | cytosol | 4.2.1.20 | WP_091299711.1 and WP_091299747.1 | -
Tryptophan synthase (indoleglycerol phosphate) | C'-(3-Indolyl)-glycerol 3-phosphate -> Glyceraldehyde 3-phosphate + Indole | cytosol | 4.2.1.20 | WP_091299711.1 | -
Tryptophan synthase (indole) | Indole + L-Serine -> H2O + L-Tryptophan | cytosol | 4.2.1.20 | WP_091299747.1 | -
Phenylalanine transaminase | 2-Oxoglutarate + L-Phenylalanine <-> L-Glutamate + Phenylpyruvate | cytosol | 2.6.1.9 | WP_091296299.1 or WP_091297144.1 or WP_091298516.1 or WP_091298898.1 or WP_091301108.1 or WP_091301560.1 or WP_091303303.1 or WP_091303350.1 or WP_091303418.1 | -
Tyrosine transaminase | 2-Oxoglutarate + L-Tyrosine <-> 3-(4-Hydroxyphenyl)pyruvate + L-Glutamate | cytosol | 2.6.1.1, 2.6.1.5, 2.6.1.57 | WP_091296299.1 or WP_091298516.1 or WP_091298898.1 or WP_091301560.1 or WP_091303350.1 or WP_091303418.1 | -
Chorismate mutase | Chorismate -> Prephenate | cytosol | 5.4.99.5 | WP_091299615.1 | -
Prephenate dehydrogenase | NAD+ + Prephenate -> 3-(4-Hydroxyphenyl)pyruvate + CO2 + NADH | cytosol | 1.3.1.12 | WP_091299615.1 or WP_091299768.1 or WP_091303351.1 | -
Prephenate dehydratase | H+ + Prephenate -> CO2 + H2O + Phenylpyruvate | cytosol | 4.2.1.91 | WP_091301877.1 | -
Indolepyruvate ferredoxin oxidoreductase | CoA + Indolepyruvate + Ferredoxin (oxidized form 4:2) <-> CO2 + H+ + Ferredoxin (reduced form 4:2) + S-2-(indol-3-yl)acetyl-CoA | cytosol | - | - | -

Genes: WP_091298528.1, WP_091298523.1, WP_091298526.1, WP_091299615.1, WP_091296434.1, WP_091297389.1, WP_091303610.1, WP_091300277.1, WP_091298531.1, WP_091296299.1, WP_091297144.1, WP_091298516.1, WP_091298898.1, WP_091301108.1, WP_091301560.1, WP_091303303.1, WP_091303350.1, WP_091303418.1, WP_091299768.1, WP_091303351.1, WP_091301877.1, WP_091299754.1, WP_091295783.1, WP_091303526.1, WP_091303638.1, WP_091299711.1, WP_091299747.1

Subsystem: Tyrosine, Tryptophan, and Phenylalanine Metabolism